L-serine biosynthesis in Methanofollis tationis

Class: Amino-acid biosynthesis. Proteins placed by automatic annotation (unreviewed entries).

Sub-pathway: L-serine from 3-phospho-D-glycerate
Step 1 of 3: phosphoglycerate dehydrogenase (EC 1.1.1.95). Genes: HWN36_04240 (A0A7K4HMN9)
  (2R)-3-phosphoglycerate + NAD(+) = 3-phosphooxypyruvate + NADH + H(+) [RHEA:12641]
